# Cell cycle organisation > DNA replication

Organism: Olea europaea
Source: MapMan bin assignment (PLAZA 5.0)

Cell cycle organisation > DNA replication > preinitiation (28):
Oeu050467.2 Oeu043298.1 Oeu049493.1 Oeu054426.2 Oeu028794.1 Oeu052381.3 Oeu054890.1 Oeu054314.1 Oeu001352.2 Oeu057515.1 Oeu054889.1 Oeu013109.1 Oeu020721.1 Oeu010265.1 Oeu060955.2 Oeu015817.1 Oeu001572.1 Oeu039911.1 Oeu064207.2 Oeu046340.1 Oeu025836.1 Oeu018596.1 Oeu037792.2 Oeu045526.2 Oeu018211.1
Oeu010398.1 Oeu040555.1 Oeu049004.1

Cell cycle organisation > DNA replication > initiation (13):
Oeu001165.1 Oeu008461.1 Oeu022079.1 Oeu029422.1 Oeu037767.1 Oeu038772.1 Oeu047387.1 Oeu048244.1 Oeu050364.1 Oeu052278.1 Oeu057772.1 Oeu063807.1 Oeu064376.1

Cell cycle organisation > DNA replication > elongation (25):
- Oeu007762.1
- Oeu009852.1
- Oeu017717.1
- Oeu019145.1
- Oeu020531.3
- Oeu022427.1
- Oeu025328.2
- Oeu028651.1
- Oeu031474.1
- Oeu031488.2
- Oeu032673.1
- Oeu034712.1
- Oeu035018.1
- Oeu037225.1
- Oeu042211.1
- Oeu044875.1
- Oeu047859.1
- Oeu049279.1
- Oeu052789.1
- Oeu056686.1
- Oeu058189.1
- Oeu058301.1
- Oeu058914.1
- Oeu062741.1
- Oeu063530.1

Cell cycle organisation > DNA replication > maturation (6):
Oeu007739.1, Oeu024809.1, Oeu034769.2, Oeu034864.1, Oeu040437.1, Oeu052673.2

Cell cycle organisation > DNA replication > telomere replication (19):
- Oeu051541.1
- Oeu063172.1
- Oeu011444.1
- Oeu002427.1
- Oeu026707.1
- Oeu058241.1
- Oeu004160.1
- Oeu016528.1
- Oeu058722.2
- Oeu032242.1
- Oeu025749.1
- Oeu007256.2
- Oeu016974.2
- Oeu033637.2
- Oeu017399.2
- Oeu031988.1
- Oeu064681.2
- Oeu007565.1
- Oeu046631.1

Cell cycle organisation > DNA replication > endoreduplication (2):
Oeu034821.1 Oeu036968.1

Identifier: 13.2
Parent bin: Cell cycle organisation
Child terms with annotated genes: Cell cycle organisation > DNA replication > preinitiation (28); Cell cycle organisation > DNA replication > initiation (13); Cell cycle organisation > DNA replication > elongation (25); Cell cycle organisation > DNA replication > maturation (6); Cell cycle organisation > DNA replication > telomere replication (19); Cell cycle organisation > DNA replication > endoreduplication (2)
